Path2Models BMID000000141152: Citrate cycle (TCA cycle)
Organism: Shewanella sp. (strain ANA-3)
26 reactions and 49 genes.
The model assigns no subsystems; reactions are grouped by the KEGG pathway of their KEGG reaction, so a group may be only a fragment of its pathway. Arrows are two-way because the pipeline did not curate directions.

1. oxalosuccinate carboxy-lyase (2-oxoglutarate-forming) (MNXR5404_i), EC 1.1.1.41, 1.1.1.42, 4.1.1.-
   H(+) + oxalatosuccinate(3-) <=> CO(2) + 2-oxoglutarate  (intracellular)
   Genes: Shewana3_1750 or Shewana3_2424 or Shewana3_2890 or MetaCyc_GJ9K_1828_MONOMER or MetaCyc_GJ9K_2519_MONOMER

2. R00621 (MNXR59171_i), EC 1.2.4.2
   2 H(+) + 2-oxoglutarate + Thiamine diphosphate <=> CO(2) + 3-Carboxy-1-hydroxypropyl-ThPP  (intracellular)
   Genes: Shewana3_1710 or Shewana3_0428 or Shewana3_1711

3. R03316 (MNXR59473_i), EC 1.2.4.2
   [Dihydrolipoyllysine-residue succinyltransferase] S-succinyldihydrolipoyllysine + Thiamine diphosphate <=> 3-Carboxy-1-hydroxypropyl-ThPP + Enzyme N6-(lipoyl)lysine  (intracellular)
   Genes: Shewana3_1710 or Shewana3_0428 or Shewana3_1711

4. R03270 (MNXR59470_i), EC 1.2.4.1
   H(+) + [Dihydrolipoyllysine-residue acetyltransferase] S-acetyldihydrolipoyllysine + Thiamine diphosphate <=> 2-Hydroxyethyl-ThPP + Enzyme N6-(lipoyl)lysine  (intracellular)
   Genes: Shewana3_0426 or Shewana3_0427 or Shewana3_0428

5. pyruvate:thiamin diphosphate acetaldehydetransferase (decarboxylating) (MNXR59103_i), EC 1.2.4.1, 2.2.1.6, 4.1.1.1
   H(+) + H(+) + pyruvate + Thiamine diphosphate <=> CO(2) + 2-Hydroxyethyl-ThPP  (intracellular)
   Genes: Shewana3_0426 or Shewana3_0356 or Shewana3_0357 or Shewana3_2269 or Shewana3_2270 or Shewana3_0427 or Shewana3_0428 or MetaCyc_GJ9K_447_MONOMER

6. ATP:oxaloacetate carboxy-lyase (transphosphorylating;phosphoenolpyruvate-forming) (MNXR4383_i), EC 4.1.1.49
   CO(2) + ADP + phosphoenolpyruvate <=> ATP + oxaloacetate  (intracellular)
   Genes: Shewana3_0147 or Shewana3_3906 or MetaCyc_GJ9K_152_MONOMER or MetaCyc_GJ9K_4125_MONOMER

7. acetyl-CoA:oxaloacetate C-acetyltransferase (thioester-hydrolysing) (MNXR1298_i), EC 2.3.3.1, 2.3.3.3, 4.1.3.7
   H2O + acetyl-CoA(4-) + oxaloacetate <=> H(+) + CoA + citrate  (intracellular)
   Genes: Shewana3_1705 or MetaCyc_GJ9K_1783_MONOMER

8. citrate hydro-lyase (cis-aconitate-forming) (MNXR443_i), EC 4.2.1.3, 4.2.1.4
   H2O + cis-aconitate(3-) <=> citrate  (intracellular)
   Genes: Shewana3_0433 or Shewana3_3827 or MetaCyc_GJ9K_355_MONOMER or MetaCyc_GJ9K_454_MONOMER or MetaCyc_GJ9K_3950_MONOMER

9. acetyl-CoA:oxaloacetate C-acetyltransferase [(pro-S)-carboxymethyl-forming, ADP-phosphorylating] (MNXR389_i), EC 2.3.3.8, 4.1.3.6
   CoA + citrate + ATP <=> acetyl-CoA(4-) + oxaloacetate + ADP + phosphate  (intracellular)
   Genes: Shewana3_1705

10. acetyl-CoA:enzyme N6-(dihydrolipoyl)lysine S-acetyltransferase (MNXR15075_i), EC 2.3.1.12
   dihydrolipoylprotein + acetyl-CoA(4-) <=> CoA + [Dihydrolipoyllysine-residue acetyltransferase] S-acetyldihydrolipoyllysine  (intracellular)
   Genes: Shewana3_0427 or Shewana3_0426 or Shewana3_0428

11. pyruvate:ferredoxin 2-oxidoreductase (CoA-acetylating) (MNXR56605_i), EC 1.2.7.-, 1.2.7.1
   H(+) + CO(2) + reduced ferredoxin + acetyl-CoA(4-) <=> CoA + oxidized ferredoxin + pyruvate  (intracellular)
   Genes: Shewana3_0426 or Shewana3_0427 or Shewana3_0428 or Shewana3_1555

12. 2-oxoglutarate:ferredoxin oxidoreductase (decarboxylating) (MNXR3972_i), EC 1.2.7.3
   2 H(+) + CO(2) + 2 reduced ferredoxin + succinyl-CoA(5-) <=> CoA + 2 oxidized ferredoxin + 2-oxoglutarate  (intracellular)
   Genes: Shewana3_0428 or Shewana3_1710 or Shewana3_1711

13. Isocitrate:NAD+ oxidoreductase (decarboxylating) (MNXR31728_i), EC 1.1.1.286, 1.1.1.41
   NAD(+) + isocitrate(3-) <=> NADH(2-) + CO(2) + 2-oxoglutarate  (intracellular)
   Genes: Shewana3_2890 or Shewana3_1750 or Shewana3_2424

14. GTP:oxaloacetate carboxy-lyase (adding GTP;phosphoenolpyruvate-forming) (MNXR55831_i), EC 4.1.1.32
   H(+) + oxaloacetate + GTP <=> CO(2) + GDP(2-) + phosphoenolpyruvate  (intracellular)
   Genes: Shewana3_0147 or Shewana3_3906

15. ITP:oxaloacetate carboxy-lyase (adding ITP; phosphoenolpyruvate-forming) (MNXR57656_i), EC 4.1.1.32, 4.1.1.49
   H(+) + CO(2) + phosphoenolpyruvate + IDP <=> ITP(3-) + oxaloacetate  (intracellular)
   Genes: Shewana3_0147 or Shewana3_3906

16. Succinate:CoA ligase (IDP-forming) (MNXR59181_i), EC 6.2.1.4
   H(+) + phosphate + IDP + succinyl-CoA(5-) <=> CoA + succinate(2-) + ITP(3-)  (intracellular)
   Genes: Shewana3_1712 or Shewana3_1713

17. Succinate:CoA ligase (ADP-forming) (MNXR4958_i), EC 6.2.1.4, 6.2.1.5
   ADP + phosphate + succinyl-CoA(5-) <=> CoA + succinate(2-) + ATP  (intracellular)
   Genes: Shewana3_1712 or Shewana3_1713

18. Succinate:CoA ligase (GDP-forming) (MNXR55927_i), EC 6.2.1.4
   H(+) + CoA + succinate(2-) + GTP <=> GDP(2-) + phosphate + succinyl-CoA(5-)  (intracellular)
   Genes: Shewana3_1712 or Shewana3_1713

19. succinyl-CoA:enzyme N6-(dihydrolipoyl)lysine S-succinyltransferase (MNXR15076_i), EC 2.3.1.61
   dihydrolipoylprotein + succinyl-CoA(5-) <=> CoA + [Dihydrolipoyllysine-residue succinyltransferase] S-succinyldihydrolipoyllysine  (intracellular)
   Genes: Shewana3_1711 or Shewana3_0428 or Shewana3_1710

20. Succinate:ubiquinone oxidoreductase (MNXR35686_i), EC 1.3.5.1
   succinate(2-) + Ubiquinone <=> Ubiquinol + fumarate(2-)  (intracellular)
   Genes: Shewana3_0401 or Shewana3_0402 or Shewana3_0403 or Shewana3_0404 or Shewana3_1706 or Shewana3_1707 or Shewana3_1708 or Shewana3_1709 or Shewana3_3318 or Shewana3_4004

21. (S)-malate hydro-lyase (fumarate-forming) (MNXR2338_i), EC 4.2.1.2
   H2O + fumarate(2-) <=> (S)-malate  (intracellular)
   Genes: Shewana3_2302 or MetaCyc_GJ9K_2395_MONOMER

22. (S)-malate:NAD+ oxidoreductase (MNXR3464_i), EC 1.1.1.299, 1.1.1.37, 1.1.1.38
   H(+) + NADH(2-) + oxaloacetate <=> NAD(+) + (S)-malate  (intracellular)
   Genes: Shewana3_3509 or MetaCyc_GJ9K_3623_MONOMER

23. enzyme N6-(dihydrolipoyl)lysine:NAD+ oxidoreductase (MNXR60456_i), EC 1.8.1.4
   H(+) + NADH(2-) + Enzyme N6-(lipoyl)lysine <=> dihydrolipoylprotein + NAD(+)  (intracellular)
   Genes: Shewana3_0428 or Shewana3_1710 or Shewana3_1711 or Shewana3_2129 or Shewana3_2130 or Shewana3_2131 or Shewana3_0426 or Shewana3_0427

24. Pyruvate:carbon-dioxide ligase (ADP-forming) (MNXR4112_i), EC 6.4.1.1
   pyruvate + ATP + bicarbonate <=> H(+) + oxaloacetate + ADP + phosphate  (intracellular)
   Genes: Shewana3_3164 or Shewana3_3165 or Shewana3_3166

25. Isocitrate:NADP+ oxidoreductase (MNXR35657_i), EC 1.1.1.42
   H(+) + oxalatosuccinate(3-) + NADPH <=> NADP(+) + isocitrate(3-)  (intracellular)
   Genes: Shewana3_1750 or Shewana3_2424 or Shewana3_2890

26. isocitrate hydro-lyase (cis-aconitate-forming) (MNXR30609_i), EC 4.2.1.3
   H2O + cis-aconitate(3-) <=> isocitrate(3-)  (intracellular)
   Genes: Shewana3_0433 or Shewana3_3827

Genes: Shewana3_0426, Shewana3_0356, Shewana3_0357, Shewana3_2269, Shewana3_2270, Shewana3_0427, Shewana3_0428, MetaCyc_GJ9K_447_MONOMER, Shewana3_1710, Shewana3_1711, Shewana3_2129, Shewana3_2130, Shewana3_2131, Shewana3_0147, Shewana3_3906, MetaCyc_GJ9K_152_MONOMER, MetaCyc_GJ9K_4125_MONOMER, Shewana3_1712, Shewana3_1713, Shewana3_1750, Shewana3_2424, Shewana3_2890, MetaCyc_GJ9K_1828_MONOMER, MetaCyc_GJ9K_2519_MONOMER, Shewana3_2302, MetaCyc_GJ9K_2395_MONOMER, Shewana3_0433, Shewana3_3827, MetaCyc_GJ9K_355_MONOMER, MetaCyc_GJ9K_454_MONOMER, MetaCyc_GJ9K_3950_MONOMER, Shewana3_1705, MetaCyc_GJ9K_1783_MONOMER, Shewana3_3509, MetaCyc_GJ9K_3623_MONOMER, Shewana3_1555, Shewana3_3164, Shewana3_3165, Shewana3_3166, Shewana3_0401, Shewana3_0402, Shewana3_0403, Shewana3_0404, Shewana3_1706, Shewana3_1707, Shewana3_1708, Shewana3_1709, Shewana3_3318, Shewana3_4004